# Mismatch repair - Ruminococcus bicirculans (ex Wegman et al. 2014)
KEGG pathway rus03430
Organism: Ruminococcus bicirculans (ex Wegman et al. 2014) (Prokaryotes > Bacteria > Clostridia > Ruminococcus)
Genes are placed on KEGG's reference pathway by orthology. The organism may not use every step.
Only part of this genome's gene assignments is listed here.
Class: Genetic Information Processing > Replication and repair

Genes
ligA (RBI_I00959): NAD-dependent DNA ligase LigA [K01972; EC 6.5.1.2]
dnaE (RBI_I01148): DNA Polymerase III E [K02337; EC 2.7.7.7]
dnaN (RBI_I00002): DNA polymerase III subunit beta [K02338; EC 2.7.7.7]
holA (RBI_II00184): DNA polymerase III, delta subunit [K02340; EC 2.7.7.7]
holB (RBI_I01484): DNA polymerase III, delta' subunit [K02341; EC 2.7.7.7]
RBI_I01690: hypothetical protein [K02342; EC 2.7.7.7]
dnaX (RBI_I00739): DNA polymerase III subunits gamma and tau [K02343; EC 2.7.7.7]
ssb (RBI_II00278): Single-stranded DNA-binding protein [K03111]
RBI_I01642: conserved hypothetical protein [K03555]
mutS (RBI_II00054): DNA mismatch repair protein MutS [K03555]
mutL (RBI_II00056): DNA mismatch repair protein MutL [K03572]
xseA (RBI_I01342): Exodeoxyribonuclease VII large subunit [K03601; EC 3.1.11.6]
xseB (RBI_I01343): Exodeoxyribonuclease VII small subunit [K03602; EC 3.1.11.6]
pcrA (RBI_I00972): DNA helicase II / ATP-dependent DNA helicase PcrA [K03657; EC 5.6.2.4]
polC (RBI_II00041): DNA polymerase III PolC, alpha subunit [K03763; EC 2.7.7.7]
RBI_I00263: Putative DNA adenine methylase [K06223; EC 2.1.1.72]
dam (RBI_I00272): DNA adenine methylase [K06223; EC 2.1.1.72]
dam (RBI_I01246): DNA adenine methylase [K06223; EC 2.1.1.72]
dam (RBI_II00519): DNA adenine methylase [K06223; EC 2.1.1.72]
dam (RBI_II00599): DNA adenine methylase [K06223; EC 2.1.1.72]
mutS2 (RBI_I00962): MutS2 family protein [K07456]
recJ (RBI_I01270): single-stranded-DNA-specific exonuclease [K07462; EC 3.1.-.-]
